# Fanconi anemia pathway - Dendrobates tinctorius (dyeing poison frog)
KEGG pathway dtc03460
Organism: Dendrobates tinctorius (dyeing poison frog) (Eukaryotes > Animals > Amphibians > Anura)
The steps and any description are KEGG's general ones. This genome's genes are matched to them by orthology.
Class: Genetic Information Processing > Replication and repair

[Interactions and regulation (reference wiring, genes placed by orthology)]
  Key: -> activation, -| inhibition, => induced expression, =| repressed expression, --- binding, -+- dissociation, ..> indirect effect, -/- lost interaction, ... state change.
  The complex of ATRIP + ATR phosphorylates FANCM, FANCG and FANCI
  WDR48 -| FANCL
  TELO2 -> ATR
  ATR phosphorylates BRCA1
  The complex of FANCM + FANCG + FANCL + FANCC + HES1/HES4 + FANCE + FANCF ubiquitinates FANCI and FANCD2
  FANCD2 -> BRCA2; FAN1
  BRCA2 -> RAD51
  FAN1 -> the complex of MLH1 + PMS2
  the complex of BLM + RMI1 + RMI2 + TOP3A/TOP3B --- FANCM; RPA1/RPA3/141092558 [RPA3]
  BRIP1 --- the complex of PALB2 + BRCA2
  BRIP1 -> the complex of MLH1 + PMS2
  the complex of PALB2 + BRCA2 -> RAD51C

[Genes]
  REV3L (141089528): DNA polymerase zeta [K02350; EC 2.7.7.7]
  TOP3A (141069131): DNA topoisomerase III [K03165; EC 5.6.2.1]
  TOP3B (141069504): DNA topoisomerase III [K03165; EC 5.6.2.1]
  POLH (141078092): DNA polymerase eta [K03509; EC 2.7.7.7]
  POLI (141048365): DNA polymerase iota [K03510; EC 2.7.7.7]
  POLK (141097110): DNA polymerase kappa [K03511; EC 2.7.7.7]
  REV1 (141101434): DNA repair protein REV1 [K03515; EC 2.7.7.-]
  RAD51 (141082777): DNA repair protein RAD51 [K04482]
  HES1 (141092493): hairy and enhancer of split 1 [K06054]
  HES4 (141097860): hairy and enhancer of split 1 [K06054]
  ATR (141092708): serine/threonine-protein kinase ATR [K06640; EC 2.7.11.1]
  RPA1 (141080452): replication factor A1 [K07466]
  MLH1 (141052663): DNA mismatch repair protein MLH1 [K08734]
  BRCA2 (141096515): breast cancer 2 susceptibility protein [K08775]
  MUS81 (141075993): crossover junction endonuclease MUS81 [K08991; EC 3.1.22.-]
  SLX4 (141057029): structure-specific endonuclease subunit SLX4 (BTB/POZ domain-containing protein 12) [K10484]
  BRCA1 (141075538): breast cancer type 1 susceptibility protein [K10605; EC 2.3.2.27]
  FANCL (141091240): E3 ubiquitin-protein ligase FANCL [K10606; EC 2.3.2.27]
  141092558: replication factor A3 [K10740]
  RPA3 (141095797): replication factor A3 [K10740]
  ERCC4 (141047679): DNA excision repair protein ERCC-4 [K10848; EC 3.1.-.-]
  PMS2 (141047782): DNA mismatch repair protein PMS2 [K10858]
  RAD51C (141088326): RAD51-like protein 2 [K10870]
  FANCC (141049480): fanconi anemia group C protein [K10890]
  FANCD2 (141077407): fanconi anemia group D2 protein [K10891]
  FANCE (141089276): fanconi anemia group E protein [K10892]
  FANCF (141052123): fanconi anemia group F protein [K10893]
  FANCG (141056372): fanconi anemia group G protein [K10894]
  FANCI (141084179): fanconi anemia group I protein [K10895]
  FANCM (141091957): fanconi anemia group M protein [K10896]
  PALB2 (141073020): partner and localizer of BRCA2 [K10897]
  BLM (141084329): bloom syndrome protein [K10901; EC 5.6.2.4]
  ATRIP (141052341): ATR interacting protein [K10905]
  RMI1 (141049501): RecQ-mediated genome instability protein 1 [K10990]
  TELO2 (141057052): telomere length regulation protein [K11137]
  141050757: structure-specific endonuclease subunit SLX1 [K15078; EC 3.6.1.-]
  WDR48 (141095487): WD repeat-containing protein 48 [K15361]
  BRIP1 (141087590): fanconi anemia group J protein [K15362; EC 5.6.2.3]
  FAN1 (141098907): fanconi-associated nuclease 1 [K15363; EC 3.1.21.-, 3.1.4.1]
  RMI2 (141047662): RecQ-mediated genome instability protein 2 [K15365]
